Pyruvate oxidation in Dichelobacter nodosus VCS1703A

Genome GCF_000015345.1 (Gammaproteobacteria); 3 of 10 orthologous groups present.

- AceF, Pyruvate/2-oxoglutarate dehydrogenase complex, dihydrolipoamide acyltransferase (E2) component (COG0508; EC 2.3.1.12): DNO_RS01605 (WP_012030674.1, 341 aa), DNO_RS02655 (WP_205746440.1, 410 aa), DNO_RS05425 (WP_012031404.1, 582 aa)
- PflD, Pyruvate-formate lyase (COG1882; EC 2.3.1.54): DNO_RS06580 (WP_012031618.1, 765 aa)
- AceE, Pyruvate dehydrogenase complex, dehydrogenase (E1) component (COG2609; EC 1.2.4.1): DNO_RS02650 (WP_012030878.1, 882 aa)
Not found in this genome: AcoB (COG0022), PorA (COG0674), PorB (COG1013), PorG (COG1014), AcoA (COG1071), PorD (COG1144), PDC1 (COG3961)
